A KEGG organism pathway
Organism: Vollenhovia emeryi (Eukaryotes > Animals > Insects > Hymenoptera)
The steps and any description are KEGG's general ones. This genome's genes are matched to them by orthology.

[Reactions]
- Lactosylceramide => Globotriaosylceramide. UDP-D-galactose + Lactosylceramide <=> UDP + Globotriaosylceramide (R05960, EC 2.4.1.228). Catalysed by lactosylceramide 4-alpha-galactosyltransferase: 105565147.
- Galactosylgloboside => Globo-H. GDP-L-fucose + Galactosylgloboside <=> GDP + Globo-H (R05968, EC 2.4.1.69). Catalysed by galactoside 2-L-fucosyltransferase 1/2: 105564089.
- Forssman antigen => Globoside. H2O + Forssman antigen <=> N-Acetyl-D-galactosamine + Globoside (R05966, EC 3.2.1.49). Catalysed by alpha-N-acetylgalactosaminidase: 105562785.
- Globoside => IV4-alpha-Gal-Gb4Cer. UDP-D-galactose + Globoside <=> UDP + IV4-alpha-Gal-Gb4Cer (R11376, EC 2.4.1.228). Catalysed by lactosylceramide 4-alpha-galactosyltransferase: 105565147.
- NORint => NOR2 antigen. UDP-D-galactose + NORint <=> UDP + NOR2 antigen (R11377, EC 2.4.1.228). Catalysed by lactosylceramide 4-alpha-galactosyltransferase: 105565147.

This pathway is Glycosphingolipid biosynthesis - globo and isoglobo series - Vollenhovia emeryi.
KEGG pathway vem00603
Class: Metabolism > Glycan biosynthesis and metabolism
